Urea degradation in Pararhodobacter oceanensis

Class: Nitrogen metabolism. Proteins placed by automatic annotation (unreviewed entries).

Sub-pathway: CO(2) and NH(3) from urea (urease route)
Step 1 of 1: urease (EC 3.5.1.5). Genes: ureB (DDE20_07815, A0A2T8HU09), ureC (DDE20_07820, A0A2T8HU37), ureA (DDE20_07810, A0A2T8HU75)
  urea + 2 H2O + H(+) = hydrogencarbonate + 2 NH4(+) [RHEA:20557]
